A KEGG organism pathway
Organism: Secundilactobacillus malefermentans (Prokaryotes > Bacteria > Bacilli > Secundilactobacillus)
Projected from a reference pathway through KEGG orthologs, so not all of it need apply to this organism.
Only part of this genome's gene assignments is listed here.

[Reactions]
* L-Tyrosine => L-Tyrosyl-tRNA(Tyr). ATP + L-Tyrosine + tRNA(Tyr) <=> AMP + Diphosphate + L-Tyrosyl-tRNA(Tyr) (R02918, EC 6.1.1.1). Catalysed by tyrosyl-tRNA synthetase: FGL90_06705.
* L-Alanine => L-Alanyl-tRNA. ATP + L-Alanine + tRNA(Ala) <=> AMP + Diphosphate + L-Alanyl-tRNA (R03038, EC 6.1.1.7). Catalysed by alanyl-tRNA synthetase: alaS (FGL90_08465).
* L-Arginine => L-Arginyl-tRNA(Arg). ATP + L-Arginine + tRNA(Arg) <=> AMP + Diphosphate + L-Arginyl-tRNA(Arg) (R03646, EC 6.1.1.19). Catalysed by arginyl-tRNA synthetase: FGL90_00360.
* L-Asparagine => L-Asparaginyl-tRNA(Asn). ATP + L-Asparagine + tRNA(Asn) <=> AMP + Diphosphate + L-Asparaginyl-tRNA(Asn) (R03648, EC 6.1.1.22). Catalysed by asparaginyl-tRNA synthetase: asnS (FGL90_09530).
* L-Asparaginyl-tRNA(Asn) => L-Aspartyl-tRNA(Asn). L-Asparaginyl-tRNA(Asn) + L-Glutamate + Orthophosphate + ADP <=> L-Aspartyl-tRNA(Asn) + L-Glutamine + ATP + H2O (R04212, EC 6.3.5.6). Catalysed by aspartyl-tRNA(Asn)/glutamyl-tRNA(Gln) amidotransferase subunit A: gatA (FGL90_01575); aspartyl-tRNA(Asn)/glutamyl-tRNA(Gln) amidotransferase subunit B: gatB (FGL90_01570); aspartyl-tRNA(Asn)/glutamyl-tRNA(Gln) amidotransferase subunit C: gatC (FGL90_01580).
* L-Cysteine => L-Cysteinyl-tRNA(Cys). ATP + L-Cysteine + tRNA(Cys) <=> AMP + Diphosphate + L-Cysteinyl-tRNA(Cys) (R03650, EC 6.1.1.16). Catalysed by cysteinyl-tRNA synthetase: FGL90_07285.
* L-Glutamate => L-Glutamyl-tRNA(Gln). ATP + L-Glutamate + tRNA(Gln) <=> AMP + Diphosphate + L-Glutamyl-tRNA(Gln) (R03651, EC 6.1.1.24). Catalysed by nondiscriminating glutamyl-tRNA synthetase: FGL90_07280.
* Glutaminyl-tRNA => L-Glutamyl-tRNA(Gln). Glutaminyl-tRNA + L-Glutamate + Orthophosphate + ADP <=> L-Glutamyl-tRNA(Gln) + L-Glutamine + ATP + H2O (R03905, EC 6.3.5.7). Catalysed by aspartyl-tRNA(Asn)/glutamyl-tRNA(Gln) amidotransferase subunit A: gatA; aspartyl-tRNA(Asn)/glutamyl-tRNA(Gln) amidotransferase subunit B: gatB; aspartyl-tRNA(Asn)/glutamyl-tRNA(Gln) amidotransferase subunit C: gatC.
* Glycine => Glycyl-tRNA(Gly). ATP + Glycine + tRNA(Gly) <=> AMP + Diphosphate + Glycyl-tRNA(Gly) (R03654, EC 6.1.1.14). Catalysed by glycyl-tRNA synthetase alpha chain: glyQ (FGL90_09070); glycyl-tRNA synthetase beta chain: FGL90_09075.
* L-Histidine => L-Histidyl-tRNA(His). ATP + L-Histidine + tRNA(His) <=> AMP + Diphosphate + L-Histidyl-tRNA(His) (R03655, EC 6.1.1.21). Catalysed by histidyl-tRNA synthetase: FGL90_08995.
* L-Isoleucine => L-Isoleucyl-tRNA(Ile). ATP + L-Isoleucine + tRNA(Ile) <=> AMP + Diphosphate + L-Isoleucyl-tRNA(Ile) (R03656, EC 6.1.1.5). Catalysed by isoleucyl-tRNA synthetase: ileS (FGL90_01000).
* L-Leucine => L-Leucyl-tRNA. ATP + L-Leucine + tRNA(Leu) <=> AMP + Diphosphate + L-Leucyl-tRNA (R03657, EC 6.1.1.4). Catalysed by leucyl-tRNA synthetase: FGL90_00565.
* L-Lysine => L-Lysyl-tRNA. ATP + L-Lysine + tRNA(Lys) <=> AMP + Diphosphate + L-Lysyl-tRNA (R03658, EC 6.1.1.6). Catalysed by lysyl-tRNA synthetase, class II: lysS (FGL90_07070).
* L-Methionine => L-Methionyl-tRNA. ATP + L-Methionine + tRNA(Met) <=> AMP + Diphosphate + L-Methionyl-tRNA (R03659, EC 6.1.1.10). Catalysed by methionyl-tRNA synthetase: metG (FGL90_06795).
* L-Methionyl-tRNA + 10-Formyltetrahydrofolate <=> Tetrahydrofolate + N-Formylmethionyl-tRNA (R03940, EC 2.1.2.9). Catalysed by methionyl-tRNA formyltransferase: FGL90_09800.
* L-Phenylalanine => L-Phenylalanyl-tRNA(Phe). ATP + L-Phenylalanine + tRNA(Phe) <=> AMP + Diphosphate + L-Phenylalanyl-tRNA(Phe) (R03660, EC 6.1.1.20). Catalysed by phenylalanyl-tRNA synthetase alpha chain: pheS (FGL90_00095); phenylalanyl-tRNA synthetase beta chain: FGL90_00090.
* L-Proline => L-Prolyl-tRNA(Pro). ATP + L-Proline + tRNA(Pro) <=> AMP + Diphosphate + L-Prolyl-tRNA(Pro) (R03661, EC 6.1.1.15). Catalysed by prolyl-tRNA synthetase: FGL90_08870.
* L-Serine => L-Seryl-tRNA(Ser). ATP + L-Serine + tRNA(Ser) <=> AMP + Diphosphate + L-Seryl-tRNA(Ser) (R03662, EC 6.1.1.11). Catalysed by seryl-tRNA synthetase: serS (FGL90_01930).
* L-Threonine => L-Threonyl-tRNA(Thr). ATP + L-Threonine + tRNA(Thr) <=> AMP + Diphosphate + L-Threonyl-tRNA(Thr) (R03663, EC 6.1.1.3). Catalysed by threonyl-tRNA synthetase: thrS (FGL90_00235).
* L-Tryptophan => L-Tryptophanyl-tRNA(Trp). ATP + L-Tryptophan + tRNA(Trp) <=> AMP + Diphosphate + L-Tryptophanyl-tRNA(Trp) (R03664, EC 6.1.1.2). Catalysed by tryptophanyl-tRNA synthetase: trpS (FGL90_06750).
* L-Valine => L-Valyl-tRNA(Val). ATP + L-Valine + tRNA(Val) <=> AMP + Diphosphate + L-Valyl-tRNA(Val) (R03665, EC 6.1.1.9). Catalysed by valyl-tRNA synthetase: FGL90_08315.
* L-Aspartate => L-Aspartyl-tRNA(Asp). tRNA(Asp) + L-Aspartate + ATP <=> L-Aspartyl-tRNA(Asp) + Diphosphate + AMP (R05577, EC 6.1.1.12). Catalysed by aspartyl-tRNA synthetase: aspS (FGL90_09000).
* L-Glutamate => L-Glutamyl-tRNA(Glu). tRNA(Glu) + L-Glutamate + ATP <=> L-Glutamyl-tRNA(Glu) + Diphosphate + AMP (R05578, EC 6.1.1.24). Catalysed by nondiscriminating glutamyl-tRNA synthetase: FGL90_07280.
* L-Serine => L-Seryl-tRNA(Sec). ATP + L-Serine + tRNA(Sec) <=> AMP + Diphosphate + L-Seryl-tRNA(Sec) (R08218, EC 6.1.1.11). Catalysed by seryl-tRNA synthetase: serS.

[Other genes on the map]
* FGL90_07125: tRNA-Gln [K14223]
* FGL90_08055: tRNA-Gln [K14223]
* FGL90_01200: tRNA-Ile [K14227]
* FGL90_01290: tRNA-Ile [K14227]
* FGL90_08695: tRNA-Phe [K14231]
* FGL90_08705: tRNA-Trp [K14235]
* FGL90_07110: tRNA-Tyr [K14236]

This pathway is Aminoacyl-tRNA biosynthesis - Secundilactobacillus malefermentans.
KEGG pathway lmae00970
Class: Genetic Information Processing > Translation
